A KEGG organism pathway
Organism: Clostridium sporogenes (Prokaryotes > Bacteria > Clostridia > Clostridium)
Derived from the reference map by orthology, which does not show that the pathway is active here.

Reactions:
- Acetyl-CoA => Acetoacetyl-CoA. 2 Acetyl-CoA <=> CoA + Acetoacetyl-CoA (R00238, EC 2.3.1.9). Catalysed by acetyl-CoA C-acetyltransferase: thlA (CLSPO_c33030).
- Glyoxylate + L-Glutamate => 2-Oxoglutarate + Glycine. Glycine + 2-Oxoglutarate <=> Glyoxylate + L-Glutamate (R00372, EC 2.6.1.-). Catalysed by 2-aminoadipate transaminase: lysN (CLSPO_c17920).
- Glyoxylate => Glycine. L-Alanine + Glyoxylate <=> Pyruvate + Glycine (R00369, EC 2.6.1.-). Catalysed by 2-aminoadipate transaminase: lysN.
- Glycine => L-Serine. 5,10-Methylenetetrahydrofolate + Glycine + H2O <=> Tetrahydrofolate + L-Serine (R00945, EC 2.1.2.1). Catalysed by glycine hydroxymethyltransferase: glyA (CLSPO_c26670).
- Glycine => Ammonia. Glycine + Tetrahydrofolate + NAD+ <=> 5,10-Methylenetetrahydrofolate + Ammonia + CO2 + NADH + H+ (R01221, EC 1.4.1.27). Catalysed by glycine cleavage system P protein (glycine dehydrogenase) subunit 1: gcvPA (CLSPO_c07290); glycine cleavage system P protein (glycine dehydrogenase) subunit 2: gcvPB (CLSPO_c07300); dihydrolipoyl dehydrogenase: lpd1 (CLSPO_c07310), lpd2 (CLSPO_c16930); glycine cleavage system T protein (aminomethyltransferase): gcvT (CLSPO_c07270); glycine cleavage system H protein: gcvH (CLSPO_c07280).
- Citrate <=> cis-Aconitate. Citrate <=> cis-Aconitate + H2O (R01325, EC 4.2.1.3). Catalysed by aconitate hydratase A / 2-methylisocitrate dehydratase: leuC (CLSPO_c04560).
- cis-Aconitate <=> Isocitrate. Isocitrate <=> cis-Aconitate + H2O (R01900, EC 4.2.1.3). Catalysed by aconitate hydratase A / 2-methylisocitrate dehydratase: leuC.
- L-Glutamate => L-Glutamine. ATP + L-Glutamate + Ammonia <=> ADP + Orthophosphate + L-Glutamine (R00253, EC 6.3.1.2). Catalysed by glutamine synthetase: glnA (CLSPO_c37470).
- Hydroxypyruvate <=> 2-Hydroxy-3-oxopropanoate (R01394, EC 5.3.1.22). Catalysed by hydroxypyruvate isomerase: CLSPO_c21710.
- 4-Hydroxy-2-oxoglutarate <=> Pyruvate + Glyoxylate (R00470, EC 4.1.3.42). Catalysed by 2-dehydro-3-deoxyphosphogluconate aldolase / (4S)-4-hydroxy-2-oxoglutarate aldolase: kdgA (CLSPO_c03200).

This pathway is Glyoxylate and dicarboxylate metabolism - Clostridium sporogenes.
KEGG pathway cld00630
Class: Metabolism > Carbohydrate metabolism

Modules complete in this genome:
- Glycine cleavage system (M00621)
